Organism: Pisum sativum
Source: MapMan bin assignment (PLAZA 5.0)

Genes assigned to this bin (1):
- Psat0ss2562g0320

MapMan bin: Solute transport > carrier-mediated transport > IT superfamily > putative silicon efflux transporter (LSI2)
Identifier: 24.2.7.2
Parent bin: Solute transport > carrier-mediated transport > IT superfamily
